Protein homeostasis > ubiquitin-proteasome system > ubiquitin-fold protein conjugation > ubiquitin conjugation (ubiquitylation) > polyubiquitination > Ubc13-Uev1 conjugating E2 complex > component Ubc13
Cucumis sativus L., MapMan bin assignment (PLAZA 5.0)

Identifier: 19.2.2.1.5.1.1
Parent bin: Protein homeostasis > ubiquitin-proteasome system > ubiquitin-fold protein conjugation > ubiquitin conjugation (ubiquitylation) > polyubiquitination > Ubc13-Uev1 conjugating E2 complex

Genes assigned to this bin (1):
- CsaV3_1G033990
